Organism: Chitinolyticbacter meiyuanensis SYBC-H1, genome GCF_008033135.1 (Betaproteobacteria); 9 of 9 orthologous groups of one pathway present.

- NadB, Aspartate oxidase (COG0029; EC 1.4.3.16): FLM21_RS14175 (WP_148716192.1, 526 aa)
  L-aspartate + O2 = iminosuccinate + H2O2
- NadA, Quinolinate synthase (COG0379; EC 2.5.1.72): FLM21_RS15190 (WP_148716377.1, 305 aa)
  iminosuccinate + dihydroxyacetone phosphate = quinolinate + phosphate + 2 H2O + H(+)
- NadC, Nicotinate-nucleotide pyrophosphorylase (COG0157; EC 2.4.2.19): FLM21_RS16225 (WP_148716569.1, 288 aa)
  nicotinate beta-D-ribonucleotide + CO2 + diphosphate = quinolinate + 5-phospho-alpha-D-ribose 1-diphosphate + 2 H(+)
- PncB, Nicotinate phosphoribosyltransferase (COG1488; EC 6.3.4.21): FLM21_RS01300 (WP_148713833.1, 400 aa)
  5-phospho-alpha-D-ribose 1-diphosphate + nicotinate + ATP + H2O = nicotinate beta-D-ribonucleotide + ADP + phosphate + diphosphate
- NadD, Nicotinate mononucleotide adenylyltransferase (COG1057; EC 2.7.7.18): FLM21_RS02010 (WP_148713961.1, 210 aa)
  nicotinate beta-D-ribonucleotide + ATP + H(+) = deamido-NAD(+) + diphosphate
- NadE, NAD+ synthase (COG0171; EC 6.3.1.5): FLM21_RS01290 (WP_148713831.1, 567 aa), FLM21_RS05515 (WP_148714603.1, 537 aa)
  deamido-NAD(+) + NH4(+) + ATP = AMP + diphosphate + NAD(+) + H(+)
- NadR, Nicotinamide mononucleotide adenylyltransferase (COG1056; EC 2.7.7.1): FLM21_RS01285 (WP_148713830.1, 341 aa), FLM21_RS15185 (WP_281284954.1, 366 aa)
  beta-nicotinamide D-ribonucleotide + ATP + H(+) = diphosphate + NAD(+)
- PncC, Nicotinamide mononucleotide deamidase (COG1546; EC 3.5.1.42): FLM21_RS08975 (WP_148715245.1, 162 aa)
  beta-nicotinamide D-ribonucleotide + H2O = nicotinate beta-D-ribonucleotide + NH4(+)
- NadR3, Ribosylnicotinamide kinase (COG3172; EC 2.7.1.22): FLM21_RS01270 (WP_148713827.1, 373 aa)
  beta-nicotinamide D-riboside + ATP = beta-nicotinamide D-ribonucleotide + ADP + H(+)

Pathway or system: NAD biosynthesis.
